Organism: Caenibius tardaugens NBRC 16725. Proteins placed by automatic annotation (unreviewed entries).

Sub-pathway: phosphatidylethanolamine from CDP-diacylglycerol
Step 2 of 2: phosphatidylserine decarboxylase (EC 4.1.1.65). Genes: psd (NT2_01_03500, U2Y3K2)
  a 1,2-diacyl-sn-glycero-3-phospho-L-serine + H(+) = a 1,2-diacyl-sn-glycero-3-phosphoethanolamine + CO2 [RHEA:20828]

Pathway: phosphatidylethanolamine biosynthesis (phospholipid metabolism) in Caenibius tardaugens NBRC 16725.
